L-phenylalanine biosynthesis in Adlercreutzia hattorii

Class: Amino-acid biosynthesis. Proteins placed by automatic annotation (unreviewed entries).

Sub-pathway: phenylpyruvate from prephenate
Step 1 of 1: prephenate dehydratase (EC 4.2.1.51). Genes: ADCFC_10130 (A0A6F8SKB6)
  prephenate + H(+) = 3-phenylpyruvate + CO2 + H2O [RHEA:21648]
